Biotin biosynthesis in Salicibibacter kimchii NKC1-1

Genome GCF_003336365.1 (Bacilli); 7 of 8 orthologous groups present.

- UbiE, Ubiquinone/menaquinone biosynthesis C-methylase UbiE/MenG (COG2226): DT065_RS00600 (WP_160112330.1, 249 aa), DT065_RS01840 (WP_114370354.1, 249 aa), DT065_RS06375 (WP_114371786.1, 198 aa), DT065_RS10085 (WP_114373023.1, 257 aa), DT065_RS12445 (WP_114373904.1, 252 aa)
- CypX, Cytochrome P450 (COG2124; EC 1.14.14.46): DT065_RS15265 (WP_114374844.1, 421 aa)
  a C2-C8-saturated long-chain fatty acyl-[ACP] + 2 reduced [flavodoxin] + 3 O2 = 6-carboxyhexanoyl-[ACP] + a fatty aldehyde + 2 oxidized [flavodoxin] + 3 H2O + 3 H(+)
- BioF, 7-keto-8-aminopelargonate synthetase (COG0156; EC 2.3.1.47): DT065_RS18020 (WP_114375718.1, 390 aa)
  6-carboxyhexanoyl-[ACP] + L-alanine + H(+) = (8S)-8-amino-7-oxononanoate + holo-[ACP] + CO2
- BioA, Adenosylmethionine-8-amino-7-oxononanoate aminotransferase (COG0161; EC 2.6.1.62): DT065_RS13490 (WP_114374263.1, 449 aa), DT065_RS14120 (WP_114374466.1, 460 aa), DT065_RS18025 (WP_114375720.1, 448 aa)
  (8S)-8-amino-7-oxononanoate + S-adenosyl-L-methionine = S-adenosyl-4-methylsulfanyl-2-oxobutanoate + (7R,8S)-7,8-diammoniononanoate
- BioD, Dethiobiotin synthetase (COG0132; EC 6.3.3.3): DT065_RS18015 (WP_114375717.1, 234 aa)
  (7R,8S)-7,8-diammoniononanoate + CO2 + ATP = (4R,5S)-dethiobiotin + ADP + phosphate + 3 H(+)
- BioB, Biotin synthase (COG0502; EC 2.8.1.6): DT065_RS18010 (WP_114375715.1, 334 aa)
  (4R,5S)-dethiobiotin + (sulfur carrier)-SH + 2 reduced [2Fe-2S]-[ferredoxin] + 2 S-adenosyl-L-methionine = (sulfur carrier)-H + biotin + 2 5'-deoxyadenosine + 2 L-methionine + 2 oxidized [2Fe-2S]-[ferredoxin]
- BirA2, Biotin-protein ligase (COG0340; EC 6.3.4.15): DT065_RS02000 (WP_114370411.1, 320 aa)
  biotin + L-lysyl-[protein] + ATP = N(6)-biotinyl-L-lysyl-[protein] + AMP + diphosphate + H(+)
Not found in this genome: BioW (COG1424)
